A KEGG organism pathway
Organism: Bubalus kerabau (carabao) (Eukaryotes > Animals > Mammals > Artiodactyla)
Projected from a reference pathway through KEGG orthologs, so not all of it need apply to this organism.
Only part of this genome's gene assignments is listed here.

[Reaction sequence 1 (genes listed for only part of it)]
(1) L-Glutamate => L-Glutamyl-tRNA(Glu). tRNA(Glu) + L-Glutamate + ATP <=> L-Glutamyl-tRNA(Glu) + Diphosphate + AMP (R05578, EC 6.1.1.17). Catalysed by glutamyl-tRNA synthetase: EARS2 (129638146); bifunctional glutamyl/prolyl-tRNA synthetase: EPRS1 (129652857).
(2) L-Glutamyl-tRNA(Glu) => (S)-4-Amino-5-oxopentanoate. Reaction R04109.
(3) (S)-4-Amino-5-oxopentanoate => 5-Aminolevulinate. Reaction R02272.
(4) 5-Aminolevulinate => Porphobilinogen. 2 5-Aminolevulinate <=> Porphobilinogen + 2 H2O (R00036, EC 4.2.1.24). Catalysed by porphobilinogen synthase: ALAD (129650678).
(5) Porphobilinogen => Hydroxymethylbilane. 4 Porphobilinogen + H2O <=> Hydroxymethylbilane + 4 Ammonia (R00084, EC 2.5.1.61). Catalysed by hydroxymethylbilane synthase: HMBS (129628803).
(6) Hydroxymethylbilane => Uroporphyrinogen III. Reaction R03165.
(7) Uroporphyrinogen III => Coproporphyrinogen III. Uroporphyrinogen III <=> Coproporphyrinogen III + 4 CO2 (R03197, EC 4.1.1.37). Catalysed by uroporphyrinogen decarboxylase: UROD (129655532).
(8) Coproporphyrinogen III => Protoporphyrinogen IX. Coproporphyrinogen III + Oxygen <=> Protoporphyrinogen IX + 2 CO2 + 2 H2O (R03220, EC 1.3.3.3). Catalysed by coproporphyrinogen III oxidase: CPOX (129643432).
(9) Protoporphyrinogen IX => Protoporphyrin. Protoporphyrinogen IX + 3 Oxygen <=> Protoporphyrin + 3 Hydrogen peroxide (R03222, EC 1.3.3.4). Catalysed by protoporphyrinogen/coproporphyrinogen III oxidase: PPOX (129656610).
(10) Protoporphyrin => Heme. Protoporphyrin + Fe2+ <=> Heme + 2 H+ (R00310, EC 4.98.1.1). Catalysed by protoporphyrin/coproporphyrin ferrochelatase: FECH (129636201).

[Reaction sequence 2 (genes listed for only part of it)]
(1) L-Glutamyl-tRNA(Glu) => (S)-4-Amino-5-oxopentanoate. Reaction R04109.
(2) (S)-4-Amino-5-oxopentanoate => 5-Aminolevulinate. Reaction R02272.
(3) 5-Aminolevulinate => Porphobilinogen. Reaction R00036 (ALAD), as in step 4 of reaction sequence 1.
(4) Porphobilinogen => Hydroxymethylbilane. Reaction R00084 (HMBS), as in step 5 of reaction sequence 1.
(5) Hydroxymethylbilane => Uroporphyrinogen III. Reaction R03165.
(6) Uroporphyrinogen III => Coproporphyrinogen III. Reaction R03197 (UROD), as in step 7 of reaction sequence 1.
(7) Coproporphyrinogen III => Coproporphyrin III. Coproporphyrinogen III + 3 Oxygen <=> Coproporphyrin III + 3 Hydrogen peroxide (R04178, EC 1.3.3.15). Catalysed by protoporphyrinogen/coproporphyrinogen III oxidase: PPOX.
(8) Coproporphyrin III => Fe-coproporphyrin III. Fe-coproporphyrin III + 2 H+ <=> Coproporphyrin III + Fe2+ (R11329, EC 4.99.1.9). Catalysed by protoporphyrin/coproporphyrin ferrochelatase: FECH.
(9) Fe-coproporphyrin III => Heme. Reaction R11522.

[Further reactions]
* Cob(II)yrinate a,c diamide => Adenosyl cobyrinate a,c diamide. 2 ATP + 2 Cob(II)yrinate a,c diamide + [Reduced NADPH---hemoprotein reductase] <=> 2 Triphosphate + 2 Adenosyl cobyrinate a,c diamide + [Oxidized NADPH---hemoprotein reductase] (R12184, EC 2.5.1.17). Catalysed by cob(I)alamin adenosyltransferase: MMAB (129629725).
* Glycine => 5-Aminolevulinate. Succinyl-CoA + Glycine <=> 5-Aminolevulinate + CoA + CO2 (R00830, EC 2.3.1.37). Catalysed by 5-aminolevulinate synthase: ALAS1 (129634866), ALAS2 (129638728).
* Cob(I)yrinate a,c diamide => Adenosyl cobyrinate a,c diamide. Cob(I)yrinate a,c diamide + ATP <=> Adenosyl cobyrinate a,c diamide + Triphosphate (R05220, EC 2.5.1.17). Catalysed by cob(I)alamin adenosyltransferase: MMAB.
* Uroporphyrinogen I => Coproporphyrinogen I. Uroporphyrinogen I <=> Coproporphyrinogen I + 4 CO2 (R04972, EC 4.1.1.37). Catalysed by uroporphyrinogen decarboxylase: UROD.
* Heme <=> Biliverdin + Fe2+. Heme + 3 [Reduced NADPH---hemoprotein reductase] + 3 Oxygen <=> Biliverdin + CO + Fe2+ + 3 [Oxidized NADPH---hemoprotein reductase] + 3 H2O (R00311, EC 1.14.14.18). Catalysed by heme oxygenase 1: HMOX1 (129647494).
* Fe2+ => Fe3+. Oxygen + 4 Fe2+ + 4 H+ <=> 4 Fe3+ + 2 H2O (R00078, EC 1.16.3.1). Catalysed by ferritin light chain: 129634161; hephaestin: HEPH (129639119), HEPHL1 (129652730); ferritin, mitochondrial: FTMT (129642120); frataxin: FXN (129650089).
* Biliverdin => Bilirubin. Bilirubin + NAD+ <=> Biliverdin + NADH + H+ (R02391, EC 1.3.1.24). Catalysed by biliverdin reductase: BLVRA (129659397).
* Bilirubin => Bilirubin beta-diglucuronide. 2 UDP-glucuronate + Bilirubin <=> 2 UDP + Bilirubin beta-diglucuronide (R02389, EC 2.4.1.17). Catalysed by glucuronosyltransferase: 129657254, 129657939.
* Bilirubin beta-diglucuronide => D-Urobilinogen. Bilirubin beta-diglucuronide + 2 H2O + 3 Reduced acceptor <=> D-Urobilinogen + 2 D-Glucuronate + 3 Acceptor (R04979, EC 3.2.1.31). Catalysed by beta-glucuronidase: GUSB (129638024).
* Biliverdin => Bilirubin. Bilirubin + NADP+ <=> Biliverdin + NADPH + H+ (R02393, EC 1.3.1.24). Catalysed by biliverdin reductase: BLVRA.
* Heme => Cytochrome c. Cytochrome c <=> Apocytochrome c + Heme (R02480, EC 4.4.1.17). Catalysed by cytochrome c heme-lyase: 129638903.
* Heme => Heme O. Heme + H2O + trans,trans-Farnesyl diphosphate <=> Heme O + Diphosphate (R07411, EC 2.5.1.141). Catalysed by heme o synthase: 129649245.
* Cob(I)alamin => Cobamide coenzyme. ATP + Cob(I)alamin <=> Triphosphate + Cobamide coenzyme (R01492, EC 2.5.1.17). Catalysed by cob(I)alamin adenosyltransferase: MMAB.
* Cobinamide => Adenosyl cobinamide. ATP + Cobinamide <=> Triphosphate + Adenosyl cobinamide (R07268, EC 2.5.1.17). Catalysed by cob(I)alamin adenosyltransferase: MMAB.

The pathway described above: Porphyrin metabolism - Bubalus kerabau (carabao)
KEGG pathway bke00860
Class: Metabolism > Metabolism of cofactors and vitamins
